# RNA processing > organelle machinery > RNA modification > C-to-U RNA editing > PPR-type RNA editing factor activities > RNA editing factor (ECD1)

Organism: Dioscorea dumetorum
Source: MapMan bin assignment (PLAZA 5.0)

Genes assigned to this bin (2):
- DDU299G0001
- DDU512G0218

Identifier: 16.11.3.3.4.55
Parent bin: RNA processing > organelle machinery > RNA modification > C-to-U RNA editing > PPR-type RNA editing factor activities
